# Protein biosynthesis > ribosome biogenesis > rRNA biosynthesis > rRNA processing factor (IRP1)

Organism: Eucalyptus grandis
Source: MapMan bin assignment (PLAZA 5.0)

Genes assigned to this bin (3):
- LOC104425718 (uncharacterized LOC104425718)
- LOC104426298 (uncharacterized LOC104426298)
- LOC104432930 (ankyrin repeat and SAM domain-containing protein 6)

Identifier: 17.1.1.4
Parent bin: Protein biosynthesis > ribosome biogenesis > rRNA biosynthesis
